Pathway: Homologous recombination - Paenibacillus beijingensis
KEGG pathway pbj03440
Organism: Paenibacillus beijingensis (Prokaryotes > Bacteria > Bacilli > Paenibacillus)
Projected from a reference pathway through KEGG orthologs, so not all of it need apply to this organism.
Class: Genetic Information Processing > Replication and repair

## Genes
VN24_17930: hypothetical protein [K07462; EC 3.1.-.-]
VN24_10090: single-stranded DNA-binding protein [K03111]
VN24_10210: recombinase RecF [K03629]
VN24_19375: DNA recombination protein RecO [K03584]
VN24_10980: recombinase RecR [K06187]
VN24_21235: recombinase RecA [K03553]
VN24_01635: DNA polymerase I [K02335; EC 2.7.7.7]
VN24_17850: ATP-dependent DNA helicase RuvA [K03550]
VN24_17855: ATP-dependent DNA helicase RuvB [K03551; EC 5.6.2.4]
VN24_17845: Holliday junction resolvase [K01159; EC 3.1.21.10]
VN24_20200: ATP-dependent DNA helicase [K03655; EC 5.6.2.4]
VN24_17295: DNA polymerase III subunit alpha [K02337; EC 2.7.7.7]
polC (VN24_21045): DNA polymerase III PolC [K03763; EC 2.7.7.7]
VN24_10200: DNA polymerase III subunit beta [K02338; EC 2.7.7.7]
VN24_10970: DNA polymerase III subunit gamma/tau [K02343; EC 2.7.7.7]
VN24_19120: DNA polymerase III subunit delta [K02340; EC 2.7.7.7]
VN24_10290: ATPase [K02341; EC 2.7.7.7]
VN24_00405: DNA polymerase III subunit epsilon [K02342; EC 2.7.7.7]
VN24_20125: primosomal protein DnaI [K04066; EC 5.6.2.4]
